Organism: Sorghum bicolor
Source: MapMan bin assignment (PLAZA 5.0)

Genes assigned to this bin (1):
- LOC8073811 (citrate synthase, glyoxysomal)

MapMan bin: Lipid metabolism > lipid degradation > fatty acid degradation > glyoxylate cycle > citrate synthase
Identifier: 5.7.3.6.1
Parent bin: Lipid metabolism > lipid degradation > fatty acid degradation > glyoxylate cycle
